# Helicobacter pylori F18

Carbohydrate-active enzymes of this genome, by CAZy family (locus or protein name [GenBank protein]).
Taxonomy ID: 210
Lineage: cellular organisms; Bacteria; Pseudomonadati; Campylobacterota; Epsilonproteobacteria; Campylobacterales; Helicobacteraceae; Helicobacter
Glycoside Hydrolases (GH) in 4 proteins; GlycosylTransferases (GT) in 29 proteins; Carbohydrate Esterases (CE) in 1 proteins; Carbohydrate-Binding Modules (CBM) in 1 proteins

GH23 (1): HPF18_0730 [BAW39453.1]
GH23+CBM50 (1): HPF18_1535 [BAW40263.1]
GH24 (1): HPF18_0373 (fragment) [BAW39094.1]
GH33 (1): neuraminidase [BAW39310.1]
GT2 (1): HPF18_0137 [BAW38857.1]
GT4 (1): HPF18_1014 (CapJ) [BAW39737.1]
GT8 (5): HPF18_1084 [BAW39809.1]; HPF18_0241 (RfaJ) (fragment) [BAW38962.1]; HPF18_0184 [BAW38904.1]; HPF18_1085 [BAW39810.1]; HPF18_1351 [BAW40077.1]
GT9 (4): HPF18_1171 (RfaF) [BAW39896.1]; HPF18_0310 (WaaC) [BAW39031.1]; HPF18_1260 [BAW39984.1]; HPF18_0490 [BAW39212.1]
GT10 (4): HPF18_1055 (fragment) [BAW39779.1]; HPF18_0724 (fragment) [BAW39446.1]; HPF18_0723 [BAW39445.1]; HPF18_1056 [BAW39781.1]
GT11 (1): HPF18_0145 [BAW38865.1]
GT19 (1): HPF18_0891 [BAW39615.1]
GT25 (4): HPF18_0854 [BAW39578.1]; HPF18_0628 [BAW39350.1]; HPF18_0832 [BAW39556.1]; HPF18_0643 [BAW39365.1]
GT28 (1): HPF18_1133 (MurG) [BAW39858.1]
GT30 (1): HPF18_0977 [BAW39699.1]
GT51 (1): HPF18_0606 [BAW39328.1]
GT82 (1): HPF18_0251 [BAW38972.1]
GT119 (2): HPF18_0768 (MreB) [BAW39492.1]; HPF18_1524 [BAW40252.1]
GT121 (1): HPF18_0439 [BAW39160.1]
GTnc (1): HPF18_0360 (fragment) [BAW39081.1]
CE11 (1): HPF18_0425 (LpxC) [BAW39146.1]